Organism: Petunia axillaris
Source: MapMan bin assignment (PLAZA 5.0)

Acyl carrier protein (4):
Peaxi162Scf00558g00517 Peaxi162Scf00745g00014 Peaxi162Scf01286g00120 Peaxi162Scf40203g00005

Phosphopantetheinyl transferase (2):
Peaxi162Scf00096g00416 Peaxi162Scf00102g00213

Malonyl-CoA synthetase (2):
Peaxi162Scf00015g00126, Peaxi162Scf00034g00413

Malonyl-CoA:ACP transacylase (1):
Peaxi162Scf00055g00057

Ketoacyl-ACP (1):
Peaxi162Scf01333g00134

Hydroxyacyl-ACP dehydratase (1):
Peaxi162Scf00029g01714

Enoyl-ACP reductase (3):
Peaxi162Scf00616g00312, Peaxi162Scf00616g00319, Peaxi162Scf00616g00313

MapMan bin: Lipid metabolism > fatty acid biosynthesis > mitochondrial fatty acid synthase (mtFAS) system
Identifier: 5.1.5
Parent bin: Lipid metabolism > fatty acid biosynthesis
Child terms with annotated genes: Lipid metabolism > fatty acid biosynthesis > mitochondrial fatty acid synthase (mtFAS) system > acyl carrier protein (mtACP) (4); Lipid metabolism > fatty acid biosynthesis > mitochondrial fatty acid synthase (mtFAS) system > phosphopantetheinyl transferase (mtPPT) (2); Lipid metabolism > fatty acid biosynthesis > mitochondrial fatty acid synthase (mtFAS) system > malonyl-CoA synthetase (mtMCS) (2); Lipid metabolism > fatty acid biosynthesis > mitochondrial fatty acid synthase (mtFAS) system > malonyl-CoA:ACP transacylase (MCAT) (1); Lipid metabolism > fatty acid biosynthesis > mitochondrial fatty acid synthase (mtFAS) system > ketoacyl-ACP synthase (mtKAS) (1); Lipid metabolism > fatty acid biosynthesis > mitochondrial fatty acid synthase (mtFAS) system > hydroxyacyl-ACP dehydratase (mtHD) (1); Lipid metabolism > fatty acid biosynthesis > mitochondrial fatty acid synthase (mtFAS) system > enoyl-ACP reductase (mtER) (3)
